RNA processing > messenger ribonucleoparticle (mRNP) export > TREX/THO mRNP trafficking complex > THO subcomplex > component THOC3/Tex1
Gossypium hirsutum, MapMan bin assignment (PLAZA 5.0)

Identifier: 16.10.1.1.3
Parent bin: RNA processing > messenger ribonucleoparticle (mRNP) export > TREX/THO mRNP trafficking complex > THO subcomplex

Genes assigned to this bin (2):
- Gohir.A04G001700
- Gohir.D05G387700
